Fanconi anemia pathway - Patella vulgata (common limpet)
KEGG pathway pvul03460
Organism: Patella vulgata (common limpet) (Eukaryotes > Animals > other Protostomes > Mollusks)
Genes are placed on KEGG's reference pathway by orthology. The organism may not use every step.
Only part of this genome's gene assignments is listed here.
Class: Genetic Information Processing > Replication and repair

Interactions and regulation (reference wiring, genes placed by orthology)
126827794 [ATRIP] phosphorylates 126815138 [FANCI].
126808537 [WDR48] inhibits 126822047 [FANCL].
126814970 [FAAP24] binds 126810539 [TELO2].
The complex of 126822047 [FANCL] + 126828766 [APITD1] + 126814970 [FAAP24] + 126827877 [HES1] + 126831122 [FANCF] ubiquitinates 126815138 [FANCI] and 126815662 [FANCD2].
The complex of 126818874 [BLM] + 126824900 [TOP3] binds 126824471 [RFA1]/126818670 [RFA2].

Genes
126824900: DNA topoisomerase 3-beta-1 isoform X1 [K03165; EC 5.6.2.1]
126821918: DNA polymerase eta [K03509; EC 2.7.7.7]
126818202: DNA polymerase iota [K03510; EC 2.7.7.7]
126818388: DNA polymerase kappa [K03511; EC 2.7.7.7]
126828351: DNA repair protein REV1 [K03515; EC 2.7.7.-]
126820670: DNA repair protein RAD51 homolog 1 [K04482]
126827877: transcription factor HES-1 [K06054]
126824471: replication factor A1 [K07466]
126807864: DNA mismatch repair protein MLH1 [K08734]
130012872: crossover junction endonuclease MUS81 [K08991; EC 3.1.22.-]
126822047: E3 ubiquitin-protein ligase FANCL [K10606; EC 2.3.2.27]
126818670: replication factor A2 [K10739]
126810846: DNA excision repair protein ERCC-1 [K10849]
126809915: DNA mismatch repair protein PMS2 [K10858]
126823286: RAD51-like protein 2 [K10870]
126815662: fanconi anemia group D2 protein [K10891]
126831122: fanconi anemia group F protein [K10893]
126815138: fanconi anemia group I protein [K10895]
126814970: fanconi anemia-associated protein [K10898]
126818874: bloom syndrome protein [K10901; EC 5.6.2.4]
126827794: ATR interacting protein [K10905]
126810539: telomere length regulation protein [K11137]
126828766: centromere protein S [K11511]
126823755: structure-specific endonuclease subunit SLX1 [K15078; EC 3.6.1.-]
126808537: WD repeat-containing protein 48 [K15361]
126816684: DNA polymerase nu [K16618; EC 2.7.7.7]
